sucrose degradation II (sucrose synthase)

Organism: Eutrema salsugineum
Source: EsalsugineumCyc enzyme list, placed on PMN pathways by enzyme name (computationally predicted pathway/genome database)

Identifier: PWY-3801
Pathway class: Sucrose Degradation
Linked pathways: β-D-fructofuranose 6-phosphate -> glycolysis II (from fructose 6-phosphate)
Expected taxonomic range: Cyanobacteriota; Viridiplantae
Evidence in the reference record: experimental

Summary (from the reference record of this pathway):
Oxygen deprivation is a primary stress in plants subjected to flooding. Under low oxygen tensions, plants modify several aspects of their metabolism, in particular by shifting from respiratory to fermentative energy production. Increased activity of the ethanol fermentation pathway from pyruvate allows reoxidation of NADH produced in glycolysis, thus enabling the plant to generate ATP independent of oxidative phosphorylation [PMID 11787018]. Anaerobic treatment of maize seedling was shown to drastically alter the profile of total protein synthesis. In an anaerobic environment 20 proteins, which account for more than 70% of the total translation, are selectively synthesized [PMID 7418006]. Most of the anaerobic proteins identified were found to be enzymes of glycolysis or sugar-phosphate metabolism: sucrose synthase, aldolase, pyruvate decarboxylase, enolase, glucose-6-phosphate isomerase, glyceraldehyde-3-phosphate dehydrogenase, alcohol dehydrogenase [PMID 12509333]. Under anaerobic conditions, sucrose is mobilized from several other pathways to enter glycolysis via its conversion to glucose and fructose. Whereas in an aerobic environment the end-product of glycolysis: pyruvate, is metabolized into acetyl-CoA and carbon dioxide, under anaerobic conditions, pyruvate is metabolized to form either lactate or ethanol. Evidence suggests that the reduction of pyruvate to lactate by lactate dehydrogenase is a minor pathway. Indeed, the lowering of pH concomitant to lactate accumulation is likely to switch off lactate production whilst activating pyruvate decarboxylase involved in the conversion of pyruvate to acetaldehyde, in turn metabolized to ethanol by alcohol dehydrogenase.

Reactions in order:
1. sucrose + UDP + H+ => UDP-α-D-glucose + β-D-fructofuranose (EC 2.4.1.13; SUCROSE-SYNTHASE-RXN)
   enzyme: sucrose synthase, encoded by THHALV10027639M.G, THHALV10018094M.G, THHALV10028435M.G, THHALV10012719M.G, THHALV10003667M.G
2. UDP-α-D-glucose + diphosphate <=> α-D-glucopyranose 1-phosphate + UTP + H+ (EC 2.7.7.64, 2.7.7.9; GLUC1PURIDYLTRANS-RXN)
   no enzyme is linked to this step in the database
3. α-D-glucopyranose 1-phosphate <=> D-glucopyranose 6-phosphate (EC 5.4.2.2; PHOSPHOGLUCMUT-RXN)
   enzyme: phosphoglucomutase, encoded by THHALV10018328M.G, THHALV10012819M.G, THHALV10012968M.G, THHALV10007178M.G, THHALV10018305M.G
4. α-D-glucose 6-phosphate <=> β-D-fructofuranose 6-phosphate (EC 5.3.1.9; PGLUCISOM-RXN)
   enzyme: glucose-6-phosphate isomerase, encoded by THHALV10024695M.G, THHALV10003173M.G
5. β-D-fructofuranose + ATP => H+ + β-D-fructofuranose 6-phosphate + ADP (EC 2.7.1.4; FRUCTOKINASE-RXN)
   enzyme: fructokinase, encoded by THHALV10027262M.G, THHALV10018694M.G, THHALV10020562M.G, THHALV10029371M.G, THHALV10014000M.G, THHALV10008196M.G, THHALV10006096M.G, THHALV10011415M.G, THHALV10011426M.G, THHALV10010328M.G, THHALV10001968M.G, THHALV10018377M.G, THHALV10016928M.G
   follows step 1

Genes (25): THHALV10027639M.G, THHALV10018094M.G, THHALV10028435M.G, THHALV10012719M.G, THHALV10003667M.G, THHALV10018328M.G, THHALV10012819M.G, THHALV10012968M.G, THHALV10007178M.G, THHALV10018305M.G, THHALV10024695M.G, THHALV10003173M.G, THHALV10027262M.G, THHALV10018694M.G, THHALV10020562M.G, THHALV10029371M.G, THHALV10014000M.G, THHALV10008196M.G, THHALV10006096M.G, THHALV10011415M.G, THHALV10011426M.G, THHALV10010328M.G, THHALV10001968M.G, THHALV10018377M.G, THHALV10016928M.G
